One subsystem of Gut microbiome atlas model msp_0348, a genome-scale metabolic model of unclassified Catabacter (metagenomic species pangenome msp_0348): 162 reactions.
The model file names no subsystems; reactions are grouped by the subsystem or pathway that their identifiers have in BiGG, VMH, KEGG or MetaCyc, so a group may be only a fragment of its pathway.

1. t_Cl
   Cl- [boundary] <=> Cl- [cytosol]

2. t_Sulfate
   Sulfate [boundary] <=> Sulfate [cytosol]

3. t_Cu2+
   Cu2+ [boundary] <=> Cu2+ [cytosol]

4. t_Mg
   Mg [boundary] <=> Mg [cytosol]

5. t_Ca2+
   Ca2+ [boundary] <=> Ca2+ [cytosol]

6. t_NH3
   NH3 [boundary] <=> NH3 [cytosol]

7. t_H2O
   H2O [boundary] <=> H2O [cytosol]

8. t_Biomass
   Biomass [boundary] <=> Biomass [cytosol]

9. t_D-Lactate
   D-Lactate [boundary] <=> D-Lactate [cytosol]

10. t_Ethanol
   Ethanol [boundary] <=> Ethanol [cytosol]

11. t_Formate
   Formate [boundary] <=> Formate [cytosol]

12. t_H2
   H2 [boundary] <=> H2 [cytosol]

13. t_L-Lactate
   L-Lactate [boundary] <=> L-Lactate [cytosol]

14. t_Nitrite
   Nitrite [boundary] <=> Nitrite [cytosol]

15. t_Phosphate
   Phosphate [boundary] <=> Phosphate [cytosol]

16. t_Propionate
   Propionate [boundary] <=> Propionate [cytosol]

17. t_O2
   O2 [boundary] <=> O2 [cytosol]

18. t_D-Glucose
   D-Glucose [boundary] <=> D-Glucose [cytosol]

19. t_CO2
   CO2 [boundary] <=> CO2 [cytosol]

20. t_Acetate
   Acetate [boundary] <=> Acetate [cytosol]

21. t_Succinate
   Succinate [boundary] <=> Succinate [cytosol]

22. t_(S,S)-2,3-Butanediol
   (S,S)-2,3-Butanediol [boundary] <=> (S,S)-2,3-Butanediol [cytosol]

23. t_BDOH
   BDOH [boundary] <=> BDOH [cytosol]

24. t_H2S
   H2S [boundary] <=> H2S [cytosol]

25. t_Fe2
   Fe2+ [boundary] <=> Fe2+ [cytosol]

26. t_fe3
   fe3 [boundary] <=> fe3 [cytosol]

27. t_Acetaldehyde
   Acetaldehyde [boundary] <=> Acetaldehyde [cytosol]

28. t_Adenosine
   Adenosine [boundary] <=> Adenosine [cytosol]

29. t_AMP
   AMP [boundary] <=> AMP [cytosol]

30. t_Amylotriose
   Amylotriose [boundary] <=> Amylotriose [cytosol]

31. t_BIOT
   BIOT [boundary] <=> BIOT [cytosol]

32. t_Choline
   Choline [boundary] <=> Choline [cytosol]

33. t_Cytidine
   Cytidine [boundary] <=> Cytidine [cytosol]

34. t_Cytosine
   Cytosine [boundary] <=> Cytosine [cytosol]

35. t_DAlanine
   D-Alanine [boundary] <=> D-Alanine [cytosol]

36. t_Deoxyadenosine
   Deoxyadenosine [boundary] <=> Deoxyadenosine [cytosol]

37. t_Deoxycytidine
   Deoxycytidine [boundary] <=> Deoxycytidine [cytosol]

38. t_Deoxyguanosine
   Deoxyguanosine [boundary] <=> Deoxyguanosine [cytosol]

39. t_Deoxyinosine
   Deoxyinosine [boundary] <=> Deoxyinosine [cytosol]

40. t_Deoxyuridine
   Deoxyuridine [boundary] <=> Deoxyuridine [cytosol]

41. t_DRibose
   D-Ribose [boundary] <=> D-Ribose [cytosol]

42. t_GLUM
   GLUM [boundary] <=> GLUM [cytosol]

43. t_Glycerol
   Glycerol [boundary] <=> Glycerol [cytosol]

44. t_GSH
   GSH [boundary] <=> GSH [cytosol]

45. t_Guanine
   Guanine [boundary] <=> Guanine [cytosol]

46. t_H2S2O3
   H2S2O3 [boundary] <=> H2S2O3 [cytosol]

47. t_Heme
   Heme [boundary] <=> Heme [cytosol]

48. t_Homocysteine
   Homocysteine [boundary] <=> Homocysteine [cytosol]

49. t_HYXN
   HYXN [boundary] <=> HYXN [cytosol]

50. t_Inosine
   Inosine [boundary] <=> Inosine [cytosol]

51. t_LACT
   LACT [boundary] <=> LACT [cytosol]

52. t_LAlanine
   L-Alanine [boundary] <=> L-Alanine [cytosol]

53. t_LArabinose
   L-Arabinose [boundary] <=> L-Arabinose [cytosol]

54. t_LArginine
   L-Arginine [boundary] <=> L-Arginine [cytosol]

55. t_LAsparagine
   L-Asparagine [boundary] <=> L-Asparagine [cytosol]

56. t_LAspartate
   L-Aspartate [boundary] <=> L-Aspartate [cytosol]

57. t_LCysteine
   L-Cysteine [boundary] <=> L-Cysteine [cytosol]

58. t_LGlutamate
   L-Glutamate [boundary] <=> L-Glutamate [cytosol]

59. t_LGlutamine
   L-Glutamine [boundary] <=> L-Glutamine [cytosol]

60. t_LHistidine
   L-Histidine [boundary] <=> L-Histidine [cytosol]

61. t_LInositol
   L-Inositol [boundary] <=> L-Inositol [cytosol]

62. t_LIsoleucine
   L-Isoleucine [boundary] <=> L-Isoleucine [cytosol]

63. t_LLeucine
   L-Leucine [boundary] <=> L-Leucine [cytosol]

64. t_LLysine
   L-Lysine [boundary] <=> L-Lysine [cytosol]

65. t_LMethionine
   L-Methionine [boundary] <=> L-Methionine [cytosol]

66. t_LPhenylalanine
   L-Phenylalanine [boundary] <=> L-Phenylalanine [cytosol]

67. t_LThreonine
   L-Threonine [boundary] <=> L-Threonine [cytosol]

68. t_LTryptophan
   L-Tryptophan [boundary] <=> L-Tryptophan [cytosol]

69. t_LTyrosine
   L-Tyrosine [boundary] <=> L-Tyrosine [cytosol]

70. t_LValine
   L-Valine [boundary] <=> L-Valine [cytosol]

71. t_Maltose
   Maltose [boundary] <=> Maltose [cytosol]

72. t_Niacin
   Niacin [boundary] <=> Niacin [cytosol]

73. t_Ornithine
   Ornithine [boundary] <=> Ornithine [cytosol]

74. t_PPi
   PPi [boundary] <=> PPi [cytosol]

75. t_Pyridoxol
   Pyridoxol [boundary] <=> Pyridoxol [cytosol]

76. t_XAN
   XAN [boundary] <=> XAN [cytosol]

77. t_(R)3Hydroxybutanoate
   (R)-3-Hydroxybutanoate [boundary] <=> (R)-3-Hydroxybutanoate [cytosol]

78. t_5Deoxyadenosine
   5'-Deoxyadenosine [boundary] <=> 5'-Deoxyadenosine [cytosol]

79. t_Acetoacetate
   Acetoacetate [boundary] <=> Acetoacetate [cytosol]

80. t_BET
   BET [boundary] <=> BET [cytosol]

81. t_Calomide
   Calomide [boundary] <=> Calomide [cytosol]

82. t_Cbl
   Cbl [boundary] <=> Cbl [cytosol]

83. t_Citrate
   Citrate [boundary] <=> Citrate [cytosol]

84. t_CysGly
   Cys-Gly [boundary] <=> Cys-Gly [cytosol]

85. t_Glycine
   Glycine [boundary] <=> Glycine [cytosol]

86. t_Glycolaldehyde
   Glycolaldehyde [boundary] <=> Glycolaldehyde [cytosol]

87. t_LProline
   L-Proline [boundary] <=> L-Proline [cytosol]

88. t_Maltohexaose
   Maltohexaose [boundary] <=> Maltohexaose [cytosol]

89. t_Methanol
   Methanol [boundary] <=> Methanol [cytosol]

90. t_NAcetylDglucosamine
   N-Acetyl-D-glucosamine [boundary] <=> N-Acetyl-D-glucosamine [cytosol]

91. t_PM
   PM [boundary] <=> PM [cytosol]

92. t_Putrescine
   Putrescine [boundary] <=> Putrescine [cytosol]

93. t_Pyridoxal
   Pyridoxal [boundary] <=> Pyridoxal [cytosol]

94. t_Riboflavin
   Riboflavin [boundary] <=> Riboflavin [cytosol]

95. t_Sorbitol
   Sorbitol [boundary] <=> Sorbitol [cytosol]

96. t_Spermidine
   Spermidine [boundary] <=> Spermidine [cytosol]

97. t_Sucrose
   Sucrose [boundary] <=> Sucrose [cytosol]

98. t_Taurine
   Taurine [boundary] <=> Taurine [cytosol]

99. t_Thiamin
   Thiamin [boundary] <=> Thiamin [cytosol]

100. t_Thymidine
   Thymidine [boundary] <=> Thymidine [cytosol]

101. t_Thyminose
   Thyminose [boundary] <=> Thyminose [cytosol]

102. t_TRHL
   TRHL [boundary] <=> TRHL [cytosol]

103. t_Uracil
   Uracil [boundary] <=> Uracil [cytosol]

104. t_Uridine
   Uridine [boundary] <=> Uridine [cytosol]

105. t_Mn2+
   Mn2+ [boundary] <=> Mn2+ [cytosol]

106. t_Formaldehyde
   Formaldehyde [boundary] <=> Formaldehyde [cytosol]

107. t_Fumarate
   Fumarate [boundary] <=> Fumarate [cytosol]

108. t_Oxidized glutathione
   Oxidized glutathione [boundary] <=> Oxidized glutathione [cytosol]

109. t_Adenine
   Adenine [boundary] <=> Adenine [cytosol]

110. t_Nicotinamide
   Nicotinamide [boundary] <=> Nicotinamide [cytosol]

111. t_4-Hydroxybenzoate
   4-Hydroxybenzoate [boundary] <=> 4-Hydroxybenzoate [cytosol]

112. t_Co2+
   Co2+ [boundary] <=> Co2+ [cytosol]

113. t_D-Arabinose
   D-Arabinose [boundary] <=> D-Arabinose [cytosol]

114. t_D-Glutamate
   D-Glutamate [boundary] <=> D-Glutamate [cytosol]

115. t_Chorismate
   Chorismate [boundary] <=> Chorismate [cytosol]

116. t_Folate
   Folate [boundary] <=> Folate [cytosol]

117. t_Siroheme
   Siroheme [boundary] <=> Siroheme [cytosol]

118. t_Selenate
   Selenate [boundary] <=> Selenate [cytosol]

119. t_Menaquinone 7
   Menaquinone 7 [boundary] <=> Menaquinone 7 [cytosol]

120. NADH dehydrogenase (menaquinone-7 & 4 protons), EC 1.6.5.3
   NADH [cytosol] + 5 H+ [cytosol] + Menaquinone 7 [cytosol] => NAD [cytosol] + mql7 [cytosol] + 4 H+ [extracellularC]

121. NADH dehydrogenase (Menaquinone 7 & 2 protons)
   NADH [cytosol] + 3 H+ [cytosol] + Menaquinone 7 [cytosol] => NAD [cytosol] + mql7 [cytosol] + 2 H+ [extracellularC]

122. t_2-Demethylmenaquinone 8
   2-Demethylmenaquinone 8 [boundary] <=> 2-Demethylmenaquinone 8 [cytosol]

123. NADH dehydrogenase (demethylmenaquinone-8 & 3 protons) (periplasm), EC 1.6.5.3
   NADH [cytosol] + 2-Demethylmenaquinone 8 [cytosol] + H+ [extracellularC] => NAD [cytosol] + 2-Demethylmenaquinol 8 [cytosol]

124. NADH dehydrogenase (demethylmenaquinone-8 & 2.8 protons), EC 1.6.5.3
   NADH [cytosol] + 3.8 H+ [cytosol] + 2-Demethylmenaquinone 8 [cytosol] => NAD [cytosol] + 2-Demethylmenaquinol 8 [cytosol] + 2.8 H+ [extracellularC]

125. t_Menaquinone 8
   Menaquinone 8 [boundary] <=> Menaquinone 8 [cytosol]

126. NADH dehydrogenase (menaquinone-8 & 3 protons) (periplasm), EC 1.6.5.3
   NADH [cytosol] + 4 H+ [cytosol] + Menaquinone 8 [cytosol] => NAD [cytosol] + Menaquinol 8 [cytosol] + 3 H+ [extracellularC]

127. NADH dehydrogenase (menaquinone-8 & 2 protons), EC 1.6.5.3
   NADH [cytosol] + 3 H+ [cytosol] + Menaquinone 8 [cytosol] => NAD [cytosol] + Menaquinol 8 [cytosol] + 2 H+ [extracellularC]

128. t_Ubiquinone-8
   Ubiquinone-8 [boundary] <=> Ubiquinone-8 [cytosol]

129. t_2-Oxobutyrate
   2-Oxobutyrate [boundary] <=> 2-Oxobutyrate [cytosol]

130. t_3MOP
   3MOP [boundary] <=> 3MOP [cytosol]

131. t_Neu5Ac
   Neu5Ac [boundary] <=> Neu5Ac [cytosol]

132. t_Glycerol-3-phosphate
   Glycerol-3-phosphate [boundary] <=> Glycerol-3-phosphate [cytosol]

133. t_H+
   H+ [boundary] <=> H+ [cytosol]

134. t_indol
   indol [boundary] <=> indol [cytosol]

135. t_Nicotinamide ribonucleotide
   Nicotinamide ribonucleotide [boundary] <=> Nicotinamide ribonucleotide [cytosol]

136. t_PAN
   PAN [boundary] <=> PAN [cytosol]

137. t_Pyridoxal phosphate
   Pyridoxal phosphate [boundary] <=> Pyridoxal phosphate [cytosol]

138. t_Zn2+
   Zn2+ [boundary] <=> Zn2+ [cytosol]

139. t_1,2-Diacyl-sn-glycerol dioctadecanoyl
   1,2-Diacyl-sn-glycerol dioctadecanoyl [boundary] <=> 1,2-Diacyl-sn-glycerol dioctadecanoyl [cytosol]

140. t_meso-2,6-Diaminopimelate
   meso-2,6-Diaminopimelate [boundary] <=> meso-2,6-Diaminopimelate [cytosol]

141. t_L-Serine
   L-Serine [boundary] <=> L-Serine [cytosol]

142. t_D-Fructose
   D-Fructose [boundary] <=> D-Fructose [cytosol]

143. t_D-Mannose
   D-Mannose [boundary] <=> D-Mannose [cytosol]

144. t_L-Rhamnose
   L-Rhamnose [boundary] <=> L-Rhamnose [cytosol]

145. t_beta D-Galactose
   beta D-Galactose [boundary] <=> beta D-Galactose [cytosol]

146. t_L-Fucose
   L-Fucose [boundary] <=> L-Fucose [cytosol]

147. t_Arabinan
   Arabinan [boundary] <=> Arabinan [cytosol]

148. t_Starch
   Starch [boundary] <=> Starch [cytosol]

149. t_octanoate
   octanoate [boundary] <=> octanoate [cytosol]

150. t_Melibiose
   Melibiose [boundary] <=> Melibiose [cytosol]

151. t_Linolenate
   Linolenate [boundary] <=> Linolenate [cytosol]

152. t_Amylose
   Amylose [boundary] <=> Amylose [cytosol]

153. t_Linoleate
   Linoleate [boundary] <=> Linoleate [cytosol]

154. t_Raffinose_Melitose
   Melitose [boundary] <=> Melitose [cytosol]

155. t_Isovaleric_acid
   Isovaleric acid [boundary] <=> Isovaleric acid [cytosol]

156. t_H2O2
   H2O2 [boundary] <=> H2O2 [cytosol]

157. NADH dehydrogenase (ubiquinone-8 & 3 protons) (periplasm), EC 1.6.5.3
   NADH [cytosol] + 4 H+ [cytosol] + Ubiquinone-8 [cytosol] => NAD [cytosol] + Ubiquinol-8 [cytosol] + 3 H+ [extracellularC]

158. NADH:ubiquinone oxidoreductase, EC 1.6.5.3, 1.6.99.3
   QH2 [cytosol] => Q [cytosol] + 2 H+ [extracellularC]

159. NADH dehydrogenase (ubiquinone-8 & 4 protons), EC 1.6.5.3
   NADH [cytosol] + 5 H+ [cytosol] + Ubiquinone-8 [cytosol] => NAD [cytosol] + Ubiquinol-8 [cytosol] + 4 H+ [extracellularC]

160. NADH dehydrogenase (methylmenaquinone-7 & 4 protons), EC 1.6.5.3
   NADH [cytosol] + 5 H+ [cytosol] + methylmenaquinone 7 [cytosol] => NAD [cytosol] + methymenaquinol 7 [cytosol] + 4 H+ [extracellularC]

161. NADH dehydrogenase (ubiquinone-8 & 3.5 protons), EC 1.6.5.3
   NADH [cytosol] + 4.5 H+ [cytosol] + Ubiquinone-8 [cytosol] => NAD [cytosol] + Ubiquinol-8 [cytosol] + 3.5 H+ [extracellularC]

162. t_Sulfite
   Sulfite [boundary] <=> Sulfite [cytosol]

Subsystem: Transport